A KEGG organism pathway
Organism: Eggerthella guodeyinii (Prokaryotes > Bacteria > Actinomycetota > Eggerthella)
Genes are placed on KEGG's reference pathway by orthology. The organism may not use every step.

Reactions
- L-Glutamate => 4-Aminobutanoate. L-Glutamate <=> 4-Aminobutanoate + CO2 (R00261, EC 4.1.1.15). Catalysed by glutamate decarboxylase: GS424_000815.
- L-Glutamate <=> Ammonia + 2-Oxoglutarate. L-Glutamate + NADP+ + H2O <=> 2-Oxoglutarate + Ammonia + NADPH + H+ (R00248, EC 1.4.1.13, 1.4.1.4). Catalysed by glutamate dehydrogenase (NADP+): gdhA (GS424_010205); glutamate synthase (NADPH) small chain: gltA (GS424_015845).
- L-Glutamine + 2-Oxoglutarate => L-Glutamate. 2 L-Glutamate + NADP+ <=> L-Glutamine + 2-Oxoglutarate + NADPH + H+ (R00114, EC 1.4.1.13). Catalysed by glutamate synthase (NADPH) small chain: gltA.
- L-Glutamate => L-Glutamine. ATP + L-Glutamate + Ammonia <=> ADP + Orthophosphate + L-Glutamine (R00253, EC 6.3.1.2). Catalysed by glutamine synthetase: GS424_002055, GS424_011465.
- L-Glutamine => Ammonia + L-Glutamate. L-Glutamine + H2O <=> L-Glutamate + Ammonia (R00256, EC 6.3.5.5). Catalysed by carbamoyl-phosphate synthase large subunit: carB (GS424_008105); carbamoyl-phosphate synthase small subunit: carA (GS424_008100).
- L-Glutamine => Carbamoyl phosphate. 2 ATP + L-Glutamine + HCO3- + H2O <=> 2 ADP + Orthophosphate + L-Glutamate + Carbamoyl phosphate (R00575, EC 6.3.5.5). Catalysed by carbamoyl-phosphate synthase large subunit: carB; carbamoyl-phosphate synthase small subunit: carA.
- L-Glutamine => D-Glucosamine 6-phosphate. L-Glutamine + D-Fructose 6-phosphate <=> L-Glutamate + D-Glucosamine 6-phosphate (R00768, EC 2.6.1.16). Catalysed by glutamine---fructose-6-phosphate transaminase (isomerizing): glmS (GS424_004565).
- L-Glutamine => 5-Phosphoribosylamine. 5-Phosphoribosylamine + Diphosphate + L-Glutamate <=> L-Glutamine + 5-Phospho-alpha-D-ribose 1-diphosphate + H2O (R01072, EC 2.4.2.14). Catalysed by amidophosphoribosyltransferase: purF (GS424_004175), GS424_012680.
- L-Alanine <=> Pyruvate. L-Alanine + 2-Oxoglutarate <=> Pyruvate + L-Glutamate (R00258, EC 2.6.1.2). Catalysed by alanine-synthesizing transaminase: GS424_009250.
- L-Aspartate <=> Oxaloacetate. L-Aspartate + 2-Oxoglutarate <=> Oxaloacetate + L-Glutamate (R00355, EC 2.6.1.1). Catalysed by aspartate aminotransferase: GS424_001015.
- L-Asparagine => L-Aspartate. L-Asparagine + H2O <=> L-Aspartate + Ammonia (R00485, EC 3.5.1.1). Catalysed by L-asparaginase: GS424_012670.
- L-Aspartate <=> L-Asparagine. ATP + L-Aspartate + L-Glutamine + H2O <=> AMP + Diphosphate + L-Asparagine + L-Glutamate (R00578, EC 6.3.5.4). Catalysed by asparagine synthase (glutamine-hydrolysing): asnB (GS424_005210), asnB (GS424_012030).
- L-Aspartate => N6-(1,2-Dicarboxyethyl)-AMP. GTP + IMP + L-Aspartate <=> GDP + Orthophosphate + N6-(1,2-Dicarboxyethyl)-AMP (R01135, EC 6.3.4.4). Catalysed by adenylosuccinate synthase: GS424_000165.
- N6-(1,2-Dicarboxyethyl)-AMP => Fumarate. N6-(1,2-Dicarboxyethyl)-AMP <=> Fumarate + AMP (R01083, EC 4.3.2.2). Catalysed by adenylosuccinate lyase: GS424_001435.
- L-Aspartate => N-Carbamoyl-L-aspartate. Carbamoyl phosphate + L-Aspartate <=> Orthophosphate + N-Carbamoyl-L-aspartate (R01397, EC 2.1.3.2). Catalysed by aspartate carbamoyltransferase catalytic subunit: GS424_007990.
- L-Aspartate => N-(L-Arginino)succinate. ATP + L-Citrulline + L-Aspartate <=> AMP + Diphosphate + N-(L-Arginino)succinate (R01954, EC 6.3.4.5). Catalysed by argininosuccinate synthase: GS424_013300.
- N-(L-Arginino)succinate => Fumarate. N-(L-Arginino)succinate <=> Fumarate + L-Arginine (R01086, EC 4.3.2.1). Catalysed by argininosuccinate lyase: argH (GS424_013295).

Name of this pathway: Alanine, aspartate and glutamate metabolism - Eggerthella guodeyinii
KEGG pathway egd00250
Class: Metabolism > Amino acid metabolism
